A KEGG organism pathway
Organism: Cimex lectularius (bed bug) (Eukaryotes > Animals > Insects > other Insecta)
Genes are placed on KEGG's reference pathway by orthology. The organism may not use every step.

## Interactions and regulation (reference wiring, genes placed by orthology)
  Key: -> activation, -| inhibition, => induced expression, =| repressed expression, --- binding, -+- dissociation, ..> indirect effect, -/- lost interaction, ... state change.
  Smurf -> the complex of RpS27A/106670063 [RP-L40e]/106668099 [UBB_C] + Marf group (Marf, Miro, Tom70, 106668268 [FKBP8]) (ubiquitination)
  106672886 [MARCH5] -> the complex of RpS27A/106670063 [RP-L40e]/106668099 [UBB_C] + Marf group (ubiquitination)
  the complex of Pink1 + 106665469 [TOM40] + Tom70 + 106668808 [TOM20] -> 106664754 [SIAH1]/106670878 [SIAH1]; ari-1; Atg6
  the complex of Pink1 + 106665469 [TOM40] + Tom70 + 106668808 [TOM20] -> park/106665959 [PARK2] (phosphorylation)
  ari-1 -> the complex of RpS27A/106670063 [RP-L40e]/106668099 [UBB_C] + Marf group (ubiquitination)
  106664754 [SIAH1]/106670878 [SIAH1] -> the complex of RpS27A/106670063 [RP-L40e]/106668099 [UBB_C] + Marf group (ubiquitination)
  park/106665959 [PARK2] -> the complex of RpS27A/106670063 [RP-L40e]/106668099 [UBB_C] + Marf group (ubiquitination)
  park/106665959 [PARK2] -| Marf
  Marf --- Opa1
  Pink1 -> 106672413 [BCL2L1] (phosphorylation)
  106672413 [BCL2L1] -| Pgam5
  Pgam5 -| 106665042 [FUNDC1] (dephosphorylation)
  106665042 [FUNDC1] --- Atg8a
  106663650 [MUL1] -> the complex of RpS27A/106670063 [RP-L40e]/106668099 [UBB_C] + Marf group (ubiquitination)
  106666211 [TBK1] -> ref(2)P (phosphorylation)
  ref(2)P --- Atg8a
  106671097 [USP15] -| Marf group
  Marf group --- ref(2)P
  Usp30 -| Marf group
  CkIIbeta/106669985 [CSNK2A]/106661146 [CSNK2A] -| 106665042 [FUNDC1] (phosphorylation)
  Src64B -| 106665042 [FUNDC1] (phosphorylation)
  Ras85D/Ras64B/106662627 [MRAS] -> 106668923 [HIF1A] (indirect effect)
  eIF2alpha -> crc
  crc => park/106665959 [PARK2]
  bsk -> 106671812 [JUN]/106665033 [JUN] (phosphorylation)
  106668268 [FKBP8] --- Atg8a
  106663650 [MUL1] --- Atg8a
  106665118 [SAM50] --- Atg8a
  Phb2 --- Atg8a
  106674184 [MTX]/106666476 [MTX] --- Atg8a
  the complex of Mon1 + Ccz1 -> Rab7
  Fis1 -> 106666547 [TBC1D15]
  106666547 [TBC1D15] -> Rab7

## Genes
  Pink1 (106670804): serine/threonine-protein kinase PINK1, mitochondrial [K05688; EC 2.7.11.1]
  106665469: mitochondrial import receptor subunit TOM40 homolog 1-like [K11518]
  106668808: mitochondrial import receptor subunit TOM20 homolog isoform X2 [K17770]
  Tom70 (106672444): mitochondrial import receptor subunit TOM70 [K17768]
  park (106665512): E3 ubiquitin-protein ligase parkin [K04556; EC 2.3.2.31]
  106665959: E3 ubiquitin-protein ligase parkin-like [K04556; EC 2.3.2.31]
  106672886: E3 ubiquitin-protein ligase MARCH5-like isoform X2 [K10660; EC 2.3.2.27]
  Smurf (106673793): E3 ubiquitin-protein ligase SMURF2 [K04678; EC 2.3.2.26]
  106663650: mitochondrial E3 ubiquitin protein ligase 1-like [K15688; EC 2.3.2.27]
  106664754: E3 ubiquitin-protein ligase SIAH1B-like [K04506; EC 2.3.2.27]
  106670878: E3 ubiquitin-protein ligase sina-like isoform X1 [K04506; EC 2.3.2.27]
  ari-1 (106672449): potential E3 ubiquitin-protein ligase ariadne-1 isoform X1 [K11968; EC 2.3.2.31]
  Marf (106660847): transmembrane GTPase Marf isoform X1 [K06030; EC 3.6.5.-]
  Miro (106664195): mitochondrial Rho GTPase isoform X1 [K07870; EC 3.6.5.-]
  106670063: ubiquitin-60S ribosomal protein L40 [K02927]
  RpS27A (106662858): ubiquitin-40S ribosomal protein S27a [K02977]
  106668099: polyubiquitin-C [K08770]
  ref(2)P (106666767): uncharacterized protein LOC106666767 [K14381]
  106666211: serine/threonine-protein kinase TBK1-like [K05410; EC 2.7.11.10]
  Atg8a (106660803): gamma-aminobutyric acid receptor-associated protein [K08341]
  Atg6 (106665362): beclin-1-like protein isoform X1 [K08334]
  106671097: ubiquitin carboxyl-terminal hydrolase 15-like [K21343; EC 3.4.19.12]
  Usp30 (106663712): ubiquitin carboxyl-terminal hydrolase 30 homolog isoform X1 [K11851; EC 3.4.19.12]
  106672413: uncharacterized protein LOC106672413 isoform X1 [K04570]
  Pgam5 (106669073): serine/threonine-protein phosphatase PGAM5, mitochondrial isoform X1 [K15637; EC 3.1.3.16]
  106669985: casein kinase II subunit alpha-like isoform X1 [K03097; EC 2.7.11.1]
  106661146: casein kinase II subunit alpha-like isoform X1 [K03097; EC 2.7.11.1]
  CkIIbeta (106667623): casein kinase II subunit beta [K03115]
  Src64B (106663205): tyrosine-protein kinase Src64B [K05704; EC 2.7.10.2]
  106665042: FUN14 domain-containing protein 2-like isoform X1 [K17986]
  106668268: peptidyl-prolyl cis-trans isomerase FKBP8 [K09574; EC 5.2.1.8]
  106665118: sorting and assembly machinery component 50 homolog [K07277]
  Phb2 (106670240): prohibitin-2 [K17081]
  106674184: metaxin-2-like isoform X1 [K17776]
  106666476: metaxin-1 isoform X1 [K17776]
  eIF2alpha (106663529): eukaryotic translation initiation factor 2 subunit 1 [K03237]
  crc (106663140): cyclic AMP-dependent transcription factor ATF-4 isoform X1 [K04374]
  bsk (106665032): stress-activated protein kinase JNK isoform X1 [K04440; EC 2.7.11.24]
  106671812: transcription factor AP-1-like [K04448]
  106665033: transcription factor jun-D-like [K04448]
  Ras85D (106670071): GTPase HRas [K07827]
  106662627: ras-related protein M-Ras-like [K07831]
  Ras64B (106662873): ras-like protein 2 [K07830]
  106668923: hypoxia-inducible factor 1-alpha-like [K08268]
  foxo (106669476): forkhead box protein O isoform X1 [K09408]
  Rabex-5 (106672265): rab5 GDP/GTP exchange factor [K20131]
  Mon1 (106665373): protein SAND [K20195]
  Ccz1 (106664406): vacuolar fusion protein CCZ1 homolog isoform X1 [K27045]
  Rab7 (106673915): ras-related protein rab7 [K07897; EC 3.6.5.2]
  106666547: TBC1 domain family member 17-like [K20168]
  Fis1 (106666736): mitochondrial fission 1 protein [K17969]
  Atg9 (106670862): autophagy-related protein 9A [K17907]
  Opa1 (106663022): dynamin-like 120 kDa protein, mitochondrial isoform X2 [K17079; EC 3.6.5.5]
  106660787: transitional endoplasmic reticulum ATPase TER94-like [K13525]
  106670707: transitional endoplasmic reticulum ATPase TER94-like [K13525]

Name of this pathway: Mitophagy - animal - Cimex lectularius (bed bug)
KEGG pathway clec04137
Class: Cellular Processes > Transport and catabolism
